Terpenoid backbone biosynthesis - Eleftheria terrae
KEGG pathway etb00900
Organism: Eleftheria terrae (Prokaryotes > Bacteria > Betaproteobacteria > Eleftheria)
The steps and any description are KEGG's general ones. This genome's genes are matched to them by orthology.
Class: Metabolism > Metabolism of terpenoids and polyketides

Terpenoids, also known as isoprenoids, are a large class of natural products consisting of isoprene (C5) units. There are two biosynthetic pathways, the mevalonate pathway and the non-mevalonate pathway or the MEP/DOXP pathway, for the terpenoid building blocks: isopentenyl diphosphate (IPP) and dimethylallyl diphosphate (DMAPP). The action of prenyltransferases then generates higher-order building blocks: geranyl diphosphate (GPP), farsenyl diphosphate (FPP), and geranylgeranyl diphosphate (GGPP), which are the precursors of monoterpenoids (C10), sesquiterpenoids (C15), and diterpenoids (C20), respectively. Condensation of these building blocks gives rise to the precursors of sterols (C30) and carotenoids (C40). The MEP/DOXP pathway is absent in higher animals and fungi, but in green plants the MEP/DOXP and mevalonate pathways co-exist in separate cellular compartments. The MEP/DOXP pathway, operating in the plastids, is responsible for the formation of essential oil monoterpenes and linalyl acetate, some sesquiterpenes, diterpenes, and carotenoids and phytol. The mevalonate pathway, operating in the cytosol, gives rise to triterpenes, sterols, and most sesquiterpenes.

## C5 isoprenoid biosynthesis, non-mevalonate pathway (module M00096, partly present)
1) D-Glyceraldehyde 3-phosphate + Pyruvate <=> 1-Deoxy-D-xylulose 5-phosphate. Pyruvate + D-Glyceraldehyde 3-phosphate <=> 1-Deoxy-D-xylulose 5-phosphate + CO2 (R05636, EC 2.2.1.7). Catalysed by 1-deoxy-D-xylulose-5-phosphate synthase: dxs (N7L95_21780).
2) 1-Deoxy-D-xylulose 5-phosphate => 2-C-Methyl-D-erythritol 4-phosphate. 2-C-Methyl-D-erythritol 4-phosphate + NADP+ <=> 1-Deoxy-D-xylulose 5-phosphate + NADPH + H+ (R05688, EC 1.1.1.267). Catalysed by 1-deoxy-D-xylulose-5-phosphate reductoisomerase: ispC (N7L95_04495).
3) 2-C-Methyl-D-erythritol 4-phosphate => 4-(Cytidine 5'-diphospho)-2-C-methyl-D-erythritol. 2-C-Methyl-D-erythritol 4-phosphate + CTP <=> 4-(Cytidine 5'-diphospho)-2-C-methyl-D-erythritol + Diphosphate (R05633, EC 2.7.7.60). Catalysed by 2-C-methyl-D-erythritol 4-phosphate cytidylyltransferase: ispD (N7L95_01725).
4) 4-(Cytidine 5'-diphospho)-2-C-methyl-D-erythritol => 2-Phospho-4-(cytidine 5'-diphospho)-2-C-methyl-D-erythritol. 4-(Cytidine 5'-diphospho)-2-C-methyl-D-erythritol + ATP <=> 2-Phospho-4-(cytidine 5'-diphospho)-2-C-methyl-D-erythritol + ADP (R05634, EC 2.7.1.148). Catalysed by 4-diphosphocytidyl-2-C-methyl-D-erythritol kinase: ispE (N7L95_19710).
5) 2-Phospho-4-(cytidine 5'-diphospho)-2-C-methyl-D-erythritol => 2-C-Methyl-D-erythritol 2,4-cyclodiphosphate. 2-Phospho-4-(cytidine 5'-diphospho)-2-C-methyl-D-erythritol <=> 2-C-Methyl-D-erythritol 2,4-cyclodiphosphate + CMP (R05637, EC 4.6.1.12). Catalysed by 2-C-methyl-D-erythritol 2,4-cyclodiphosphate synthase: ispF (N7L95_01730).
6) 2-C-Methyl-D-erythritol 2,4-cyclodiphosphate => 1-Hydroxy-2-methyl-2-butenyl 4-diphosphate. 2-C-Methyl-D-erythritol 2,4-cyclodiphosphate + 2 Reduced ferredoxin <=> 1-Hydroxy-2-methyl-2-butenyl 4-diphosphate + H2O + 2 Oxidized ferredoxin (R08689, EC 1.17.7.1). Catalysed by (E)-4-hydroxy-3-methylbut-2-enyl-diphosphate synthase: ispG (N7L95_04625). Alternatively: 1-Hydroxy-2-methyl-2-butenyl 4-diphosphate + H2O + Oxidized flavodoxin <=> 2-C-Methyl-D-erythritol 2,4-cyclodiphosphate + Reduced flavodoxin (R10859, EC 1.17.7.3). Catalysed by (E)-4-hydroxy-3-methylbut-2-enyl-diphosphate synthase: ispG.
7) 1-Hydroxy-2-methyl-2-butenyl 4-diphosphate => Isopentenyl diphosphate. 1-Hydroxy-2-methyl-2-butenyl 4-diphosphate + 2 Reduced ferredoxin + 2 H+ <=> Isopentenyl diphosphate + 2 Oxidized ferredoxin + H2O (R05884, EC 1.17.7.4). Catalysed by 4-hydroxy-3-methylbut-2-en-1-yl diphosphate reductase: ispH (N7L95_21200).
8) Isopentenyl diphosphate <=> Dimethylallyl diphosphate. Reaction R01123. No gene is listed for this step.

## C10-C20 isoprenoid biosynthesis, bacteria (module M00364, partly present)
1) Dimethylallyl diphosphate + Isopentenyl diphosphate => Geranyl diphosphate. Dimethylallyl diphosphate + Isopentenyl diphosphate <=> Diphosphate + Geranyl diphosphate (R01658, EC 2.5.1.1). Catalysed by farnesyl diphosphate synthase: N7L95_21775.
2) Geranyl diphosphate + Isopentenyl diphosphate => trans,trans-Farnesyl diphosphate. Geranyl diphosphate + Isopentenyl diphosphate <=> Diphosphate + trans,trans-Farnesyl diphosphate (R02003, EC 2.5.1.10). Catalysed by farnesyl diphosphate synthase: N7L95_21775.
3) trans,trans-Farnesyl diphosphate + Isopentenyl diphosphate => Geranylgeranyl diphosphate. Reaction R02061. No gene is listed for this step.

## Further reactions
  Acetyl-CoA <=> Acetoacetyl-CoA. 2 Acetyl-CoA <=> CoA + Acetoacetyl-CoA (R00238, EC 2.3.1.16, 2.3.1.9). Catalysed by acetyl-CoA C-acetyltransferase: N7L95_03790, N7L95_10845, N7L95_24735, N7L95_02410.
  trans-Anhydromevalonate 5-phosphate => Isopentenyl phosphate. trans-Anhydromevalonate 5-phosphate <=> Isopentenyl phosphate + CO2 (R12895, EC 4.1.1.126). Catalysed by flavin prenyltransferase: N7L95_10230.
  1-Hydroxy-2-methyl-2-butenyl 4-diphosphate => Dimethylallyl diphosphate. Dimethylallyl diphosphate + 2 Oxidized ferredoxin + H2O <=> 1-Hydroxy-2-methyl-2-butenyl 4-diphosphate + 2 Reduced ferredoxin + 2 H+ (R08210, EC 1.17.7.4). Catalysed by 4-hydroxy-3-methylbut-2-en-1-yl diphosphate reductase: ispH.
  trans,trans-Farnesyl diphosphate => di-trans,poly-cis-Undecaprenyl diphosphate. trans,trans-Farnesyl diphosphate + 8 Isopentenyl diphosphate <=> di-trans,poly-cis-Undecaprenyl diphosphate + 8 Diphosphate (R06447, EC 2.5.1.31). Catalysed by undecaprenyl diphosphate synthase: uppS (N7L95_04505).
  trans,trans-Farnesyl diphosphate => all-trans-Octaprenyl diphosphate. trans,trans-Farnesyl diphosphate + 5 Isopentenyl diphosphate <=> all-trans-Octaprenyl diphosphate + 5 Diphosphate (R09248, EC 2.5.1.90). Catalysed by octaprenyl-diphosphate synthase: ispB (N7L95_10270).
  S-Farnesyl protein => Protein C-terminal S-farnesyl-L-cysteine. S-Farnesyl protein + H2O <=> Protein C-terminal S-farnesyl-L-cysteine + Peptide (R09845, EC 3.4.24.84). Catalysed by STE24 endopeptidase: N7L95_07115.

## Compounds on the reference map, across all species
Pyruvate; Acetyl-CoA; D-Glyceraldehyde 3-phosphate; Isopentenyl diphosphate; Dimethylallyl diphosphate; Acetoacetyl-CoA; Geranyl diphosphate; Geranylgeranyl diphosphate; (S)-3-Hydroxy-3-methylglutaryl-CoA; (R)-Mevalonate; trans,trans-Farnesyl diphosphate; (R)-5-Phosphomevalonate; (2E,6E)-Farnesol; (R)-5-Diphosphomevalonate; all-trans-Hexaprenyl diphosphate; cis-1,4-Polyisoprene; 2-trans,6-trans-Farnesal; all-trans-Nonaprenyl diphosphate; all-trans-Octaprenyl diphosphate; all-trans-Heptaprenyl diphosphate; all-trans-Pentaprenyl diphosphate; Protein C-terminal S-farnesyl-L-cysteine; di-trans,poly-cis-Undecaprenyl diphosphate; Protein C-terminal S-farnesyl-L-cysteine methyl ester; Phytyl diphosphate; ditrans,polycis-Polyprenyl diphosphate; Polyprenol; 2-C-Methyl-D-erythritol 4-phosphate; 4-(Cytidine 5'-diphospho)-2-C-methyl-D-erythritol; 2-Phospho-4-(cytidine 5'-diphospho)-2-C-methyl-D-erythritol; 1-Deoxy-D-xylulose 5-phosphate; 2-C-Methyl-D-erythritol 2,4-cyclodiphosphate; 1-Hydroxy-2-methyl-2-butenyl 4-diphosphate; Isoprene; 2-cis,6-trans-Farnesyl diphosphate; all-trans-Decaprenyl diphosphate; trans,octacis-Decaprenyl diphosphate; Farnesylcysteine; 2-cis,6-cis-Farnesyl diphosphate; tritrans,heptacis-Undecaprenyl diphosphate; trans,polycis-Polyprenyl diphosphate; S-Farnesyl protein; trans,trans-Farnesyl phosphate; Isopentenyl phosphate; (R)-Mevalonate 3-phosphate; (R)-Mevalonate 3,5-bisphosphate; trans-Anhydromevalonate 5-phosphate

## Related pathways
  Glycolysis / Gluconeogenesis; Ubiquinone and other terpenoid-quinone biosynthesis; Cysteine and methionine metabolism; Carotenoid biosynthesis
